Organism: Halomonas eurihalina. Proteins placed by automatic annotation (unreviewed entries).

Member: long-chain-acyl-CoA dehydrogenase (EC 1.3.8.8); medium-chain acyl-CoA dehydrogenase (EC 1.3.8.7). Genes: FZZ93_10565 (A0A5D9D6S4)
  a long-chain 2,3-saturated fatty acyl-CoA + oxidized [electron-transfer flavoprotein] + H(+) = a long-chain (2E)-enoyl-CoA + reduced [electron-transfer flavoprotein] [RHEA:17721]
  a medium-chain 2,3-saturated fatty acyl-CoA + oxidized [electron-transfer flavoprotein] + H(+) = a medium-chain (2E)-enoyl-CoA + reduced [electron-transfer flavoprotein] [RHEA:14477]
Member: acetyl-CoA C-acyltransferase (EC 2.3.1.16). Genes: fadA (FZZ93_17530, A0A5D9CIY6)
  an acyl-CoA + acetyl-CoA = a 3-oxoacyl-CoA + CoA [RHEA:21564]
Member: 3-hydroxyacyl-CoA dehydrogenase (EC 1.1.1.35). Genes: fadB (FZZ93_17525, A0A5D9CIU4), FZZ93_16430 (A0A5D9CMY5)
  a (3S)-3-hydroxyacyl-CoA + NAD(+) = a 3-oxoacyl-CoA + NADH + H(+) [RHEA:22432]

Pathway: fatty acid beta-oxidation (lipid metabolism) in Halomonas eurihalina.
